Organism: Crystallibacter crystallopoietes. Proteins placed by automatic annotation (unreviewed entries).

Sub-pathway: FMN from riboflavin (ATP route)
Step 1 of 1: riboflavin kinase (EC 2.7.1.26); FAD synthase (EC 2.7.7.2). Genes: SAMN04489742_4550 (A0A1H1H3G3)
  riboflavin + ATP = FMN + ADP + H(+) [RHEA:14357]
  FMN + ATP + H(+) = FAD + diphosphate [RHEA:17237]

Pathway: FMN biosynthesis (cofactor biosynthesis) in Crystallibacter crystallopoietes.
